A KEGG organism pathway
Organism: Solanum dulcamara (climbing nightshade) (Eukaryotes > Plants > Eudicots > Nightshade family)
The steps and any description are KEGG's general ones. This genome's genes are matched to them by orthology.

Reaction sequence 1
(1) Pimeloyl-[acyl-carrier protein] => 8-Amino-7-oxononanoate. Pimeloyl-[acyl-carrier protein] + L-Alanine <=> 8-Amino-7-oxononanoate + Acyl-carrier protein + CO2 (R10124, EC 2.3.1.47). Catalysed by 8-amino-7-oxononanoate synthase: 129901233.
(2) New starting compound: Pimeloyl-CoA => 8-Amino-7-oxononanoate. Pimeloyl-CoA + L-Alanine <=> 8-Amino-7-oxononanoate + CoA + CO2 (R03210, EC 2.3.1.47). Catalysed by 8-amino-7-oxononanoate synthase: 129901233.
(3) 8-Amino-7-oxononanoate => 7,8-Diaminononanoate. S-Adenosyl-L-methionine + 8-Amino-7-oxononanoate <=> S-Adenosyl-4-methylthio-2-oxobutanoate + 7,8-Diaminononanoate (R03231, EC 2.6.1.62). Catalysed by bifunctional dethiobiotin synthetase / spermidine---8-amino-7-oxononanoate transaminase: 129891640.
(4) 7,8-Diaminononanoate => Dethiobiotin. ATP + 7,8-Diaminononanoate + CO2 <=> ADP + Orthophosphate + Dethiobiotin (R03182, EC 6.3.3.3). Catalysed by bifunctional dethiobiotin synthetase / spermidine---8-amino-7-oxononanoate transaminase: 129891640.
(5) Dethiobiotin => Biotin. Dethiobiotin + Sulfur donor + 2 S-Adenosyl-L-methionine + 2 e- + 2 H+ <=> Biotin + 2 L-Methionine + 2 5'-Deoxyadenosine (R01078, EC 2.8.1.6). Catalysed by biotin synthase: 129900740.

Reaction sequence 2 (genes listed for only part of it)
(1) Malonyl-[acyl-carrier protein] => Malonyl-[acp] methyl ester. Reaction R09543. No gene is listed for this step.
(2) Malonyl-[acp] methyl ester => 3-Ketoglutaryl-[acp] methyl ester. Malonyl-[acp] methyl ester + Malonyl-[acyl-carrier protein] <=> 3-Ketoglutaryl-[acp] methyl ester + CO2 + Acyl-carrier protein (R10115, EC 2.3.1.179). Catalysed by 3-oxoacyl-[acyl-carrier-protein] synthase II: 129888613, 129889015, 129892024, 129892629, 129894168, 129873935.
(3) 3-Ketoglutaryl-[acp] methyl ester => 3-Hydroxyglutaryl-[acp] methyl ester. 3-Ketoglutaryl-[acp] methyl ester + NADPH + H+ <=> 3-Hydroxyglutaryl-[acp] methyl ester + NADP+ (R10116, EC 1.1.1.100). Catalysed by 3-oxoacyl-[acyl-carrier protein] reductase: 129899150, 129899314, 129899322, 129899399, 129880449.
(4) 3-Hydroxyglutaryl-[acp] methyl ester => Enoylglutaryl-[acp] methyl ester. 3-Hydroxyglutaryl-[acp] methyl ester <=> Enoylglutaryl-[acp] methyl ester + H2O (R10117, EC 4.2.1.59). Catalysed by 3-hydroxyacyl-[acyl-carrier-protein] dehydratase: 129885780.
(5) Enoylglutaryl-[acp] methyl ester => Glutaryl-[acp] methyl ester. Enoylglutaryl-[acp] methyl ester + NADPH + H+ <=> Glutaryl-[acp] methyl ester + NADP+ (R10118, EC 1.3.1.10). Catalysed by enoyl-[acyl-carrier protein] reductase I: 129887781, 129877480.
(6) Glutaryl-[acp] methyl ester => 3-Ketopimeloyl-[acp] methyl ester. Glutaryl-[acp] methyl ester + Malonyl-[acyl-carrier protein] <=> 3-Ketopimeloyl-[acp] methyl ester + CO2 + Acyl-carrier protein (R10119, EC 2.3.1.179). Catalysed by 3-oxoacyl-[acyl-carrier-protein] synthase II: 129888613, 129889015, 129892024, 129892629, 129894168, 129873935.
(7) 3-Ketopimeloyl-[acp] methyl ester => 3-Hydroxypimeloyl-[acp] methyl ester. 3-Ketopimeloyl-[acp] methyl ester + NADPH + H+ <=> 3-Hydroxypimeloyl-[acp] methyl ester + NADP+ (R10120, EC 1.1.1.100). Catalysed by 3-oxoacyl-[acyl-carrier protein] reductase: 129899150, 129899314, 129899322, 129899399, 129880449.
(8) 3-Hydroxypimeloyl-[acp] methyl ester => Enoylpimeloyl-[acp] methyl ester. 3-Hydroxypimeloyl-[acp] methyl ester <=> Enoylpimeloyl-[acp] methyl ester + H2O (R10121, EC 4.2.1.59). Catalysed by 3-hydroxyacyl-[acyl-carrier-protein] dehydratase: 129885780.
(9) Enoylpimeloyl-[acp] methyl ester => Pimeloyl-[acyl-carrier protein] methyl ester. Enoylpimeloyl-[acp] methyl ester + NADPH + H+ <=> Pimeloyl-[acyl-carrier protein] methyl ester + NADP+ (R10122, EC 1.3.1.10). Catalysed by enoyl-[acyl-carrier protein] reductase I: 129887781, 129877480.
(10) Pimeloyl-[acyl-carrier protein] methyl ester => Pimeloyl-[acyl-carrier protein]. Reaction R09725. No gene is listed for this step.

Further reactions
* 8-Amino-7-(carboxyamino)nonanoate => Dethiobiotin. 8-Amino-7-(carboxyamino)nonanoate + ATP <=> Dethiobiotin + ADP + Orthophosphate (R12934, EC 6.3.3.3). Catalysed by bifunctional dethiobiotin synthetase / spermidine---8-amino-7-oxononanoate transaminase: 129891640.
* 8-Amino-7-oxononanoate => 7,8-Diaminononanoate. Spermidine + 8-Amino-7-oxononanoate <=> N-(3-Aminopropyl)-4-aminobutanal + 7,8-Diaminononanoate (R13517, EC 2.6.1.127). Catalysed by bifunctional dethiobiotin synthetase / spermidine---8-amino-7-oxononanoate transaminase: 129891640.
* Biotin => Biotinyl-5'-AMP. ATP + Biotin <=> Diphosphate + Biotinyl-5'-AMP (R01074, EC 6.3.4.10, 6.3.4.11, 6.3.4.15, 6.3.4.9). Catalysed by biotin---protein ligase: 129903254, 129903298.
* Biotinyl-5'-AMP => Holo-[carboxylase]. Biotinyl-5'-AMP + Apo-[carboxylase] <=> AMP + Holo-[carboxylase] (R05145, EC 6.3.4.10, 6.3.4.11, 6.3.4.15, 6.3.4.9). Catalysed by biotin---protein ligase: 129903254, 129903298.

This pathway is Biotin metabolism - Solanum dulcamara (climbing nightshade).
KEGG pathway sdul00780
Class: Metabolism > Metabolism of cofactors and vitamins

Modules complete in this genome
* Biotin biosynthesis, pimeloyl-ACP/CoA => biotin (M00123)
